Organism: Lotus japonicus
Source: MapMan bin assignment (PLAZA 5.0)

Genes assigned to this bin (2):
- Lj4g0019980
- Lj2g0001549

MapMan bin: Protein biosynthesis > ribosome biogenesis > rRNA biosynthesis > post-transcriptional rRNA modification > methylation > C/D small nucleolar ribonucleoprotein (snoRNP) rRNA methylation complex > snoRNP scaffold component Nop56
Identifier: 17.1.1.2.1.5.2
Parent bin: Protein biosynthesis > ribosome biogenesis > rRNA biosynthesis > post-transcriptional rRNA modification > methylation > C/D small nucleolar ribonucleoprotein (snoRNP) rRNA methylation complex
